Glutathione metabolism in Mycena sanguinolenta

Class: Sulfur metabolism. Proteins placed by automatic annotation (unreviewed entries).

Member: glutathione gamma-glutamate hydrolase (EC 3.4.19.13); gamma-glutamyltransferase (EC 2.3.2.2). Genes: MSAN_00028400 (A0A8H7DJ30)
  an S-substituted glutathione + H2O = an S-substituted L-cysteinylglycine + L-glutamate [RHEA:59468]
  an N-terminal (5-L-glutamyl)-[peptide] + an alpha-amino acid = 5-L-glutamyl amino acid + an N-terminal L-alpha-aminoacyl-[peptide] [RHEA:23904]
  glutathione + H2O = L-cysteinylglycine + L-glutamate [RHEA:28807]
Member: glutathione gamma-glutamate hydrolase (EC 3.4.19.13); gamma-glutamyltransferase (EC 2.3.2.2). Genes: MSAN_02189600 (A0A8H6XFR7)
  an S-substituted glutathione + H2O = an S-substituted L-cysteinylglycine + L-glutamate [RHEA:59468]
  glutathione + H2O = L-cysteinylglycine + L-glutamate [RHEA:28807]
  an N-terminal (5-L-glutamyl)-[peptide] + an alpha-amino acid = 5-L-glutamyl amino acid + an N-terminal L-alpha-aminoacyl-[peptide] [RHEA:23904]
